A KEGG organism pathway
Organism: Deinococcus irradiatisoli (Prokaryotes > Bacteria > Deinococcota > Deinococcus)
Projected from a reference pathway through KEGG orthologs, so not all of it need apply to this organism.

## Reactions
* 3-[(3aS,4S,5R,7aS)-5-Hydroxy-7a-methyl-1-oxooctahydro-1H-inden-4-yl]-3-oxopropanoyl-CoA => Acetyl-CoA + (3aS,4S,5R,7aS)-5-Hydroxy-7a-methyl-1-oxooctahydro-1H-indene-4-carboxyl-CoA. 3-[(3aS,4S,5R,7aS)-5-Hydroxy-7a-methyl-1-oxooctahydro-1H-inden-4-yl]-3-oxopropanoyl-CoA + CoA <=> (3aS,4S,5R,7aS)-5-Hydroxy-7a-methyl-1-oxooctahydro-1H-indene-4-carboxyl-CoA + Acetyl-CoA (R13479, EC 2.3.1.16). Catalysed by acetyl-CoA acyltransferase: DKM44_03580, DKM44_03735.
* 9-Carboxy-6-methyl-3,7-dioxononanoyl-CoA => Acetyl-CoA + 7-Carboxy-4-methyl-5-oxoheptanoyl-CoA. 9-Carboxy-6-methyl-3,7-dioxononanoyl-CoA + CoA <=> 7-Carboxy-4-methyl-5-oxoheptanoyl-CoA + Acetyl-CoA (R13483, EC 2.3.1.16). Catalysed by acetyl-CoA acyltransferase: DKM44_03580, DKM44_03735.
* 3,24-Dioxocholest-4-en-26-oyl-CoA => Propanoyl-CoA + 3-Oxochol-4-en-24-oyl-CoA. 3,24-Dioxocholest-4-en-26-oyl-CoA + CoA <=> 3-Oxochol-4-en-24-oyl-CoA + Propanoyl-CoA (R13467, EC 2.3.1.16). Catalysed by acetyl-CoA acyltransferase: DKM44_03580, DKM44_03735.
* 3,22-Dioxochol-4-en-24-oyl-CoA => Acetyl-CoA + 3-Oxopregnene-20-carboxyl-CoA. 3,22-Dioxochol-4-en-24-oyl-CoA + CoA <=> 3-Oxopregnene-20-carboxyl-CoA + Acetyl-CoA (R13471, EC 2.3.1.16). Catalysed by acetyl-CoA acyltransferase: DKM44_03580, DKM44_03735.

The pathway described above: Steroid degradation - Deinococcus irradiatisoli
KEGG pathway dez00984
Class: Metabolism > Xenobiotics biodegradation and metabolism
